A KEGG organism pathway
Organism: Mesorhizobium sp. WSM1497 (Prokaryotes > Bacteria > Alphaproteobacteria > Mesorhizobium)
The steps and any description are KEGG's general ones. This genome's genes are matched to them by orthology.

[Reactions]
  4-Amino-5-hydroxymethyl-2-methylpyrimidine diphosphate + 2-(2-Carboxy-4-methylthiazol-5-yl)ethyl phosphate => Thiamin monophosphate. 4-Amino-5-hydroxymethyl-2-methylpyrimidine diphosphate + 2-(2-Carboxy-4-methylthiazol-5-yl)ethyl phosphate <=> Thiamin monophosphate + Diphosphate + CO2 (R10712, EC 2.5.1.3). Catalysed by thiamine-phosphate pyrophosphorylase: A9K65_006555.
  Thiamin monophosphate => Thiamine. Thiamin monophosphate + H2O <=> Thiamine + Orthophosphate (R02135, EC 3.1.3.100). Catalysed by ribosome biogenesis GTPase / thiamine phosphate phosphatase: A9K65_028515.
  Thiamine => Thiamin diphosphate. ATP + Thiamine <=> AMP + Thiamin diphosphate (R00619, EC 2.7.6.2). Catalysed by thiamine pyrophosphokinase: A9K65_006750.
  4-Amino-5-hydroxymethyl-2-methylpyrimidine diphosphate + 4-Methyl-5-(2-phosphooxyethyl)thiazole => Thiamin monophosphate. 4-Amino-5-hydroxymethyl-2-methylpyrimidine diphosphate + 4-Methyl-5-(2-phosphooxyethyl)thiazole <=> Diphosphate + Thiamin monophosphate (R03223, EC 2.5.1.3). Catalysed by thiamine-phosphate pyrophosphorylase: A9K65_006555.
  Thiamin diphosphate => Thiamin monophosphate. Thiamin diphosphate + H2O <=> Thiamin monophosphate + Orthophosphate (R00615, EC 3.6.1.-). Catalysed by ribosome biogenesis GTPase / thiamine phosphate phosphatase: A9K65_028515.
  Thiamin diphosphate => Thiamin triphosphate. Thiamin diphosphate + ADP <=> Thiamin triphosphate + AMP (R11319, EC 2.7.4.3). Catalysed by adenylate kinase: A9K65_019630.
  N-Formyl-4-amino-5-aminomethyl-2-methylpyrimidine => 4-Amino-5-aminomethyl-2-methylpyrimidine. N-Formyl-4-amino-5-aminomethyl-2-methylpyrimidine + H2O <=> 4-Amino-5-aminomethyl-2-methylpyrimidine + Formate (R11313, EC 3.5.1.-). Catalysed by formylaminopyrimidine deformylase: A9K65_012475.
  D-Glyceraldehyde 3-phosphate + Pyruvate => 1-Deoxy-D-xylulose 5-phosphate. Pyruvate + D-Glyceraldehyde 3-phosphate <=> 1-Deoxy-D-xylulose 5-phosphate + CO2 (R05636, EC 2.2.1.7). Catalysed by 1-deoxy-D-xylulose-5-phosphate synthase: A9K65_027670.
  [Enzyme]-cysteine + L-Cysteine => [Enzyme]-S-sulfanylcysteine. [Enzyme]-cysteine + L-Cysteine <=> [Enzyme]-S-sulfanylcysteine + L-Alanine (R07460, EC 2.8.1.7). Catalysed by cysteine desulfurase: A9K65_024270, A9K65_031470.

This pathway is Thiamine metabolism - Mesorhizobium sp. WSM1497.
KEGG pathway mesw00730
Class: Metabolism > Metabolism of cofactors and vitamins
